D-ribose degradation in Paenibacillus albus

Class: Carbohydrate metabolism. Proteins placed by automatic annotation (unreviewed entries).

Sub-pathway: D-ribose 5-phosphate from beta-D-ribopyranose
Step 1 of 2: D-ribose pyranase (EC 5.4.99.62). Genes: rbsD (EJC50_26410, A0A3Q8X8E8)
  beta-D-ribopyranose = beta-D-ribofuranose [RHEA:25432]
Step 2 of 2: ribokinase (EC 2.7.1.15). Genes: rbsK (EJC50_12085, A0A3Q8X4J4), rbsK (EJC50_22550, A0A3S9A8Q4)
  D-ribose + ATP = D-ribose 5-phosphate + ADP + H(+) [RHEA:13697]
